Gluconeogenesis in Fusarium denticulatum

Class: Carbohydrate biosynthesis. Proteins placed by automatic annotation (unreviewed entries).

Member: triose-phosphate isomerase (EC 5.3.1.1). Genes: FDENT_7364 (A0A8H5U6Y4)
  D-glyceraldehyde 3-phosphate = dihydroxyacetone phosphate [RHEA:18585]
Member: phosphoenolpyruvate carboxykinase (ATP) (EC 4.1.1.49). Genes: FDENT_5416 (A0A8H5XAJ6)
  oxaloacetate + ATP = phosphoenolpyruvate + ADP + CO2 [RHEA:18617]
Member: pyruvate carboxylase (EC 6.4.1.1). Genes: FDENT_8637 (A0A8H5TWM1)
  hydrogencarbonate + pyruvate + ATP = oxaloacetate + ADP + phosphate + H(+) [RHEA:20844]
